# Propanoate metabolism - Ochotona princeps (American pika)
KEGG pathway opi00640
Organism: Ochotona princeps (American pika) (Eukaryotes > Animals > Mammals > Lagomorpha)
Derived from the reference map by orthology, which does not show that the pathway is active here.
Class: Metabolism > Carbohydrate metabolism

[Malonate semialdehyde pathway, propanoyl-CoA => acetyl-CoA (module M00013, partly present)]
1. Propanoyl-CoA <=> Propenoyl-CoA. Electron-transferring flavoprotein + Propanoyl-CoA <=> Reduced electron-transferring flavoprotein + Propenoyl-CoA (R04432, EC 1.3.8.1). Catalysed by butyryl-CoA dehydrogenase: ACADS (101525368). Alternatively: Propanoyl-CoA + Oxygen <=> Propenoyl-CoA + Hydrogen peroxide (R12356, EC 1.3.3.6). Catalysed by acyl-CoA oxidase: ACOX3 (101519244), ACOX1 (101528083).
2. Propenoyl-CoA <=> 3-Hydroxypropionyl-CoA. 3-Hydroxypropionyl-CoA <=> Propenoyl-CoA + H2O (R03045, EC 4.2.1.17). Catalysed by enoyl-CoA hydratase: ECHS1 (101523664); enoyl-CoA hydratase / 3-hydroxyacyl-CoA dehydrogenase / 3,2-trans-enoyl-CoA isomerase: EHHADH (101522356); enoyl-CoA hydratase / long-chain 3-hydroxyacyl-CoA dehydrogenase: HADHA (101531960).
3. 3-Hydroxypropionyl-CoA => 3-Hydroxypropanoate. 3-Hydroxypropanoate + CoA <=> 3-Hydroxypropionyl-CoA + H2O (R03158, EC 3.1.2.4). Catalysed by 3-hydroxyisobutyryl-CoA hydrolase: HIBCH (101530659).
4. 3-Hydroxypropanoate <=> 3-Oxopropanoate. Reaction R01608. No gene is listed for this step.
5. 3-Oxopropanoate => Acetyl-CoA. 3-Oxopropanoate + CoA + NAD+ <=> Acetyl-CoA + CO2 + NADH + H+ (R00705, EC 1.2.1.18, 1.2.1.27). Catalysed by malonate-semialdehyde dehydrogenase (acetylating) / methylmalonate-semialdehyde dehydrogenase: ALDH6A1 (101529441). Alternatively: 3-Oxopropanoate + CoA + NADP+ <=> Acetyl-CoA + CO2 + NADPH + H+ (R00706, EC 1.2.1.18). Catalysed by malonate-semialdehyde dehydrogenase (acetylating) / methylmalonate-semialdehyde dehydrogenase: ALDH6A1.

[Propanoyl-CoA metabolism, propanoyl-CoA => succinyl-CoA (module M00741, partly present)]
1. Propanoyl-CoA => (S)-Methylmalonyl-CoA. ATP + Propanoyl-CoA + HCO3- <=> ADP + Orthophosphate + (S)-Methylmalonyl-CoA (R01859, EC 6.4.1.3). Catalysed by propionyl-CoA carboxylase alpha subunit: PCCA (101533142).
2. (S)-Methylmalonyl-CoA <=> (R)-Methylmalonyl-CoA. (R)-Methylmalonyl-CoA <=> (S)-Methylmalonyl-CoA (R02765, EC 5.1.99.1). Catalysed by methylmalonyl-CoA/ethylmalonyl-CoA epimerase: MCEE (101531374).
3. (R)-Methylmalonyl-CoA <=> Succinyl-CoA (R00833, EC 5.4.99.2). Catalysed by methylmalonyl-CoA mutase: MMUT (101529709).

[Further reactions]
  Propanoyl-CoA <=> Propionyladenylate. Propionyladenylate + CoA <=> AMP + Propanoyl-CoA (R00926, EC 6.2.1.1, 6.2.1.17). Catalysed by acetyl-CoA synthetase: ACSS2 (101527714), ACSS1 (101531285); propionyl-CoA synthetase: ACSS3 (101530526).
  Propionyladenylate <=> Propanoate. ATP + Propanoate <=> Diphosphate + Propionyladenylate (R01354, EC 6.2.1.1, 6.2.1.17). Catalysed by acetyl-CoA synthetase: ACSS2, ACSS1; propionyl-CoA synthetase: ACSS3.
  Thiamin diphosphate + 2-Oxobutanoate => 2-(alpha-Hydroxypropyl)thiamine diphosphate. 2-Oxobutanoate + Thiamin diphosphate <=> 2-(alpha-Hydroxypropyl)thiamine diphosphate + CO2 (R10996, EC 1.2.4.4). Catalysed by 2-oxoisovalerate dehydrogenase E1 component subunit alpha: BCKDHA (101532657); 2-oxoisovalerate dehydrogenase E1 component subunit beta: BCKDHB (101516089).
  2-(alpha-Hydroxypropyl)thiamine diphosphate + Enzyme N6-(lipoyl)lysine <=> Enzyme N6-(S-propyldihydrolipoyl)lysine + Thiamin diphosphate (R10997, EC 1.2.4.4). Catalysed by 2-oxoisovalerate dehydrogenase E1 component subunit alpha: BCKDHA; 2-oxoisovalerate dehydrogenase E1 component subunit beta: BCKDHB.
  Enzyme N6-(S-propyldihydrolipoyl)lysine => Enzyme N6-(dihydrolipoyl)lysine + Propanoyl-CoA. Propanoyl-CoA + Enzyme N6-(dihydrolipoyl)lysine <=> CoA + Enzyme N6-(S-propyldihydrolipoyl)lysine (R10998, EC 2.3.1.168). Catalysed by 2-oxoisovalerate dehydrogenase E2 component (dihydrolipoyl transacylase): DBT (101516342).
  Enzyme N6-(dihydrolipoyl)lysine => Enzyme N6-(lipoyl)lysine. Enzyme N6-(dihydrolipoyl)lysine + NAD+ <=> Enzyme N6-(lipoyl)lysine + NADH + H+ (R07618, EC 1.8.1.4). Catalysed by dihydrolipoyl dehydrogenase: DLD (101531939).
  beta-Alanine <=> 3-Oxopropanoate. beta-Alanine + 2-Oxoglutarate <=> 3-Oxopropanoate + L-Glutamate (R00908, EC 2.6.1.19). Catalysed by 4-aminobutyrate aminotransferase / (S)-3-amino-2-methylpropionate transaminase: ABAT (101526078).
  Acetyl-CoA => Malonyl-CoA. ATP + Acetyl-CoA + HCO3- <=> ADP + Orthophosphate + Malonyl-CoA (R00742, EC 6.4.1.2). Catalysed by acetyl-CoA carboxylase / biotin carboxylase 2: ACACB (101529798); acetyl-CoA carboxylase / biotin carboxylase 1: ACACA (101535787).
  Malonyl-CoA => Acetyl-CoA. Malonyl-CoA <=> Acetyl-CoA + CO2 (R00233, EC 4.1.1.9). Catalysed by malonyl-CoA decarboxylase: MLYCD (101527134).
  (S)-Methylmalonyl-CoA => Propanoyl-CoA. (S)-Methylmalonyl-CoA <=> Propanoyl-CoA + CO2 (R00923, EC 4.1.1.-). Catalysed by ethylmalonyl-CoA/methylmalonyl-CoA decarboxylase: ECHDC1 (101520583).
  (S)-Methylmalonate semialdehyde => Propanoyl-CoA. (S)-Methylmalonate semialdehyde + CoA + NAD+ <=> Propanoyl-CoA + CO2 + NADH + H+ (R00935, EC 1.2.1.27). Catalysed by malonate-semialdehyde dehydrogenase (acetylating) / methylmalonate-semialdehyde dehydrogenase: ALDH6A1.
  Succinate <=> Succinyl-CoA. GTP + Succinate + CoA <=> GDP + Orthophosphate + Succinyl-CoA (R00432, EC 6.2.1.4). Catalysed by succinyl-CoA synthetase alpha subunit: SUCLG1 (101521814); succinyl-CoA synthetase beta subunit: SUCLA2 (101523401), SUCLG2 (101536165).
  2-Hydroxybutanoic acid <=> 2-Oxobutanoate. 2-Hydroxybutanoic acid + NAD+ <=> 2-Oxobutanoate + NADH + H+ (R01000, EC 1.1.1.27). Catalysed by L-lactate dehydrogenase: LDHAL6B (101516995), 101517020, LDHB (101531372), LDHA (101536610).
